Pyridoxine 5'-phosphate biosynthesis in Vibrio gigantis

Class: Cofactor biosynthesis. Proteins placed by automatic annotation (unreviewed entries).

Sub-pathway: pyridoxine 5'-phosphate from D-erythrose 4-phosphate
Step 1 of 5: erythrose-4-phosphate dehydrogenase (EC 1.2.1.72). Genes: epd (F4W18_20435, A0A5M9NBA4)
  D-erythrose 4-phosphate + NAD(+) + H2O = 4-phospho-D-erythronate + NADH + 2 H(+) [RHEA:12056]
Step 2 of 5: 4-phosphoerythronate dehydrogenase (EC 1.1.1.290). Genes: pdxB (F4W18_14780, A0A5M9NUK9)
  4-phospho-D-erythronate + NAD(+) = (R)-3-hydroxy-2-oxo-4-phosphooxybutanoate + NADH + H(+) [RHEA:18829]
Step 3 of 5: phosphoserine transaminase (EC 2.6.1.52). Genes: serC (F4W18_07980, A0A5M9P1U6)
  4-(phosphooxy)-L-threonine + 2-oxoglutarate = (R)-3-hydroxy-2-oxo-4-phosphooxybutanoate + L-glutamate [RHEA:16573]
  O-phospho-L-serine + 2-oxoglutarate = 3-phosphooxypyruvate + L-glutamate [RHEA:14329]
Step 4 of 5: 4-hydroxythreonine-4-phosphate dehydrogenase (EC 1.1.1.262). Genes: pdxA (F4W18_23730, A0A5M9N3M9)
  4-(phosphooxy)-L-threonine + NAD(+) = 3-amino-2-oxopropyl phosphate + CO2 + NADH [RHEA:32275]
Step 5 of 5: pyridoxine 5'-phosphate synthase (EC 2.6.99.2). Genes: pdxJ (F4W18_20280, A0A5M9NFE5)
  3-amino-2-oxopropyl phosphate + 1-deoxy-D-xylulose 5-phosphate = pyridoxine 5'-phosphate + phosphate + 2 H2O + H(+) [RHEA:15265]
